Butanoate metabolism - Dyella telluris
KEGG pathway dtl00650
Organism: Dyella telluris (Prokaryotes > Bacteria > other Gammaproteobacteria > Dyella)
Genes are placed on KEGG's reference pathway by orthology. The organism may not use every step.
Class: Metabolism > Carbohydrate metabolism

Ketone body biosynthesis, acetyl-CoA => acetoacetate/3-hydroxybutyrate/acetone (module M00088, partly present):
1. Acetyl-CoA <=> Acetoacetyl-CoA. 2 Acetyl-CoA <=> CoA + Acetoacetyl-CoA (R00238, EC 2.3.1.9). Catalysed by acetyl-CoA C-acetyltransferase: H8F01_10475, H8F01_16310, H8F01_19185.
2. Acetoacetyl-CoA + Acetyl-CoA => (S)-3-Hydroxy-3-methylglutaryl-CoA. Reaction R01978. No gene is listed for this step.
3. (S)-3-Hydroxy-3-methylglutaryl-CoA => Acetoacetate + Acetyl-CoA. (S)-3-Hydroxy-3-methylglutaryl-CoA <=> Acetyl-CoA + Acetoacetate (R01360, EC 4.1.3.4). Catalysed by hydroxymethylglutaryl-CoA lyase: H8F01_16155.
4. Acetoacetate <=> (R)-3-Hydroxybutanoate. (R)-3-Hydroxybutanoate + NAD+ <=> Acetoacetate + NADH + H+ (R01361, EC 1.1.1.30). Catalysed by 3-hydroxybutyrate dehydrogenase: H8F01_10525.
5. From the product of step 3: Acetoacetate => Acetone. Reaction R01366. No gene is listed for this step.

Further reactions:
  4-Aminobutanoate <=> Succinate semialdehyde. 4-Aminobutanoate + 2-Oxoglutarate <=> Succinate semialdehyde + L-Glutamate (R01648, EC 2.6.1.19). Catalysed by 4-aminobutyrate aminotransferase / (S)-3-amino-2-methylpropionate transaminase / 5-aminovalerate transaminase: H8F01_15330.
  Acetoacetate <=> Acetoacetyl-CoA. Succinyl-CoA + Acetoacetate <=> Succinate + Acetoacetyl-CoA (R00410, EC 2.8.3.5). Catalysed by 3-oxoacid CoA-transferase: H8F01_14645.
  Succinate <=> Fumarate. Quinone + Succinate <=> Hydroquinone + Fumarate (R02164, EC 1.3.5.1). Catalysed by succinate dehydrogenase flavoprotein subunit: H8F01_17335; succinate dehydrogenase iron-sulfur subunit: H8F01_17340; succinate dehydrogenase cytochrome b subunit: sdhC (H8F01_17325); succinate dehydrogenase membrane anchor subunit: sdhD (H8F01_17330).
  Pyruvate => Acetyl-CoA. Acetyl-CoA + Formate <=> CoA + Pyruvate (R00212, EC 2.3.1.54). Catalysed by formate C-acetyltransferase: pflB (H8F01_02905).
  Pyruvate => (S)-2-Acetolactate. (S)-2-Acetolactate + CO2 <=> 2 Pyruvate (R00226, EC 2.2.1.6). Catalysed by acetolactate synthase I/II/III large subunit: ilvB (H8F01_10860), H8F01_21370; acetolactate synthase I/III small subunit: ilvN (H8F01_10855).
  Crotonoyl-CoA => Butanoyl-CoA. Butanoyl-CoA + NAD+ <=> Crotonoyl-CoA + NADH + H+ (R01171, EC 1.3.1.44). Catalysed by enoyl-[acyl-carrier protein] reductase / trans-2-enoyl-CoA reductase (NAD+): H8F01_18860.
  Crotonoyl-CoA <=> (S)-3-Hydroxybutanoyl-CoA. (S)-3-Hydroxybutanoyl-CoA <=> Crotonoyl-CoA + H2O (R03026, EC 4.2.1.150, 4.2.1.17). Catalysed by short-chain-enoyl-CoA hydratase: H8F01_03830; 3-hydroxyacyl-CoA dehydrogenase / enoyl-CoA hydratase / 3-hydroxybutyryl-CoA epimerase: H8F01_21575.
  (S)-3-Hydroxybutanoyl-CoA <=> Acetoacetyl-CoA. (S)-3-Hydroxybutanoyl-CoA + NAD+ <=> Acetoacetyl-CoA + NADH + H+ (R01975, EC 1.1.1.35). Catalysed by 3-hydroxyacyl-CoA dehydrogenase / enoyl-CoA hydratase / 3-hydroxybutyryl-CoA epimerase: H8F01_21575; 3-hydroxyacyl-CoA dehydrogenase: H8F01_19050.
  (S)-3-Hydroxybutanoyl-CoA <=> (R)-3-Hydroxybutanoyl-CoA (R03276, EC 5.1.2.3). Catalysed by 3-hydroxyacyl-CoA dehydrogenase / enoyl-CoA hydratase / 3-hydroxybutyryl-CoA epimerase: H8F01_21575.
  (R)-3-Hydroxybutanoyl-CoA <=> Acetoacetyl-CoA. (R)-3-Hydroxybutanoyl-CoA + NADP+ <=> Acetoacetyl-CoA + NADPH + H+ (R01977, EC 1.1.1.36). Catalysed by acetoacetyl-CoA reductase: phbB (H8F01_04140), phbB (H8F01_17265).
  (R)-3-Hydroxybutanoyl-CoA <=> Poly-beta-hydroxybutyrate. n (R)-3-Hydroxybutanoyl-CoA <=> Poly-beta-hydroxybutyrate + n CoA (R04254, EC 2.3.1.304). Catalysed by poly[(R)-3-hydroxyalkanoate] polymerase subunit PhaC: H8F01_17685; poly[(R)-3-hydroxyalkanoate] polymerase subunit PhaE: H8F01_17680.
  Poly-beta-hydroxybutyrate <=> (R)-3-((R)-3-Hydroxybutanoyloxy)butanoate. Poly-beta-hydroxybutyrate + H2O <=> Poly[(R)-3-hydroxybutanoate]x + (R)-3-((R)-3-Hydroxybutanoyloxy)butanoate (R05118, EC 3.1.1.75). Catalysed by poly(3-hydroxybutyrate) depolymerase: H8F01_05955.
  (R)-3-((R)-3-Hydroxybutanoyloxy)butanoate <=> (R)-3-Hydroxybutanoate. (R)-3-((R)-3-Hydroxybutanoyloxy)butanoate + H2O <=> 2 (R)-3-Hydroxybutanoate (R00048, EC 3.1.1.22). Catalysed by hydroxybutyrate-dimer hydrolase: H8F01_02275.
  Succinyl-CoA <=> Succinate. Succinyl-CoA + Acetate <=> Acetyl-CoA + Succinate (R10343, EC 2.8.3.18). Catalysed by succinyl-CoA:acetate CoA-transferase: H8F01_15655.
